# External stimuli response > pathogen > defense mechanisms > systemic acquired resistance (SAR) > pipecolic acid metabolism > aminotransferase (ALD1)

Organism: Brassica rapa
Source: MapMan bin assignment (PLAZA 5.0)

Genes assigned to this bin (1):
- BraA03t13640Z

Identifier: 26.9.3.1.5.1
Parent bin: External stimuli response > pathogen > defense mechanisms > systemic acquired resistance (SAR) > pipecolic acid metabolism
